Organism: Zostera marina
Source: MapMan bin assignment (PLAZA 5.0)

NatA N-terminal acetylase complex (2):
Zosma03g16140 Zosma04g07080

NatB N-terminal acetylase complex (2):
Zosma01g27060, Zosma04g25460

NatC N-terminal acetylase complex (2):
Zosma01g25680 Zosma04g24770

N-terminal acetylase (1):
Zosma04g18270

N-terminal acetylase (1):
Zosma05g07540

N-terminal acetylase (1):
Zosma06g01310

N-terminal acetylase (1):
Zosma06g01490

MapMan bin: Protein modification > acetylation
Identifier: 18.2
Parent bin: Protein modification
Child terms with annotated genes: Protein modification > acetylation > NatA N-terminal acetylase complex (2); Protein modification > acetylation > NatB N-terminal acetylase complex (2); Protein modification > acetylation > NatC N-terminal acetylase complex (2); Protein modification > acetylation > N-terminal acetylase (NatD) (1); Protein modification > acetylation > N-terminal acetylase (NatE) (1); Protein modification > acetylation > N-terminal acetylase (NAA70) (1); Protein modification > acetylation > N-terminal acetylase (NAA60) (1)
